Carbohydrate-active enzymes of one genome, by CAZy family (locus or protein name [GenBank protein]).
Glycoside Hydrolases (GH) in 10 proteins; GlycosylTransferases (GT) in 28 proteins; Carbohydrate Esterases (CE) in 1 proteins; Carbohydrate-Binding Modules (CBM) in 5 proteins

GH3
  G7069_09340 (NagZ) [QIK81780.1]
GH23
  G7069_01965 [QIK80473.1]
  G7069_07265 (fragment) [QIK81408.1]
  G7069_02765 [QIK82044.1]
  G7069_00645 [QIK80236.1]
GH23+CBM50
  G7069_08320 [QIK81595.1]
GH103
  G7069_05210 (MltB) [QIK81048.1]
GHnc
  G7069_07505 [QIK82130.1]
  G7069_09435 (MltG) [QIK81797.1]
  G7069_05215 [QIK81049.1]
GT2
  G7069_04710 [QIK80959.1]
  G7069_04715 [QIK80960.1]
  G7069_01255 [QIK80347.1]
  G7069_04495 [QIK80922.1]
  G7069_05865 [QIK81164.1]
  G7069_01645 [QIK80417.1]
  G7069_01225 [QIK80341.1]
  G7069_01495 [QIK80387.1]
  G7069_02115 [QIK80497.1]
  G7069_04620 (fragment) [QIK80943.1]
  G7069_05870 [QIK81165.1]
  G7069_04930 [QIK80998.1]
  G7069_01230 [QIK80342.1]
GT2+GTnc
  G7069_01720 [QIK80430.1]
GT4
  G7069_01215 [QIK80339.1]
  G7069_02125 [QIK82034.1]
GT9
  G7069_10360 [QIK81958.1]
GT19
  G7069_00330 (LpxB) [QIK80184.1]
GT28
  G7069_01365 (MurG) [QIK82023.1]
GT30
  G7069_02105 [QIK80495.1]
GT51
  G7069_05725 (MtgA) [QIK82104.1]
  G7069_05355 [QIK81072.1]
  G7069_05875 (MrcB) [QIK82107.1]
GT119
  G7069_01370 (FtsW) [QIK80367.1]
  G7069_05205 (RodA) [QIK81047.1]
GT121
  G7069_02120 [QIK80498.1]
GTnc
  G7069_01500 [QIK80388.1]
CE11
  G7069_01335 [QIK80361.1]
CBM50
  G7069_04905 [QIK82087.1]
  G7069_00490 [QIK80212.1]
  G7069_10140 [QIK81917.1]
  G7069_03980 [QIK80832.1]

Together, these records describe Lysobacter sp. HDW10.